Streptomycin biosynthesis - Luteibacter pinisoli
KEGG pathway lpy00521
Organism: Luteibacter pinisoli (Prokaryotes > Bacteria > other Gammaproteobacteria > Luteibacter)
The steps and any description are KEGG's general ones. This genome's genes are matched to them by orthology.
Class: Metabolism > Biosynthesis of other secondary metabolites

Streptomycin is an aminocyclitol-aminoglycoside antibiotic produced by Streptomyces griseus. Streptomycin consists of aminocyclitol (streptidine), 6-deoxyhexose (streptose), and N-methyl-L-glucosamine moieties, which are formed by independent biosynthetic pathways. All of the moieties are derived from D-glucose. The streptidine moiety is synthesized via myo-inositol, which is then oxidized at C-1 and transaminated to give scyllo-inosamine. After phosphorylation, the compound is transamidinated by arginine. The same procedure is repeated at the C-3 position. The streptose moiety is made from D-glucose via a dTDP-glucose pathway. The exact biosynthetic route for the N-methyl-L-glucosamine moiety is unknown, though the biosynthetic gene cluster have been proposed.

dTDP-L-Rha biosynthesis, Glc-1P => dTDP-L-Rha (module M00793, complete in this genome)
Step 1: D-Glucose 1-phosphate => dTDP-glucose. dTTP + D-Glucose 1-phosphate <=> Diphosphate + dTDP-glucose (R02328, EC 2.7.7.24). Catalysed by glucose-1-phosphate thymidylyltransferase: rfbA (FIV34_04375).
Step 2: dTDP-glucose => dTDP-4-oxo-6-deoxy-D-glucose. dTDP-glucose <=> dTDP-4-oxo-6-deoxy-D-glucose + H2O (R06513, EC 4.2.1.46). Catalysed by dTDP-glucose 4,6-dehydratase: rfbB (FIV34_04380).
Step 3: dTDP-4-oxo-6-deoxy-D-glucose <=> dTDP-4-dehydro-beta-L-rhamnose (R06514, EC 5.1.3.13). Catalysed by dTDP-4-dehydrorhamnose 3,5-epimerase: rfbC (FIV34_04370).
Step 4: dTDP-4-dehydro-beta-L-rhamnose => dTDP-L-rhamnose. dTDP-L-rhamnose + NADP+ <=> dTDP-4-dehydro-beta-L-rhamnose + NADPH + H+ (R02777, EC 1.1.1.133). Catalysed by dTDP-4-dehydrorhamnose reductase: rfbD (FIV34_04365).

Further reactions
  D-Glucose 1-phosphate <=> D-Glucose 6-phosphate (R08639, EC 5.4.2.2). Catalysed by phosphoglucomutase: FIV34_10230; phosphomannomutase / phosphoglucomutase: FIV34_04345, FIV34_19740.
  1D-myo-Inositol 3-phosphate => myo-Inositol. 1D-myo-Inositol 3-phosphate + H2O <=> myo-Inositol + Orthophosphate (R01187, EC 3.1.3.25). Catalysed by myo-inositol-1(or 4)-monophosphatase: FIV34_04680.
  myo-Inositol => 2,4,6/3,5-Pentahydroxycyclohexanone. myo-Inositol + NAD+ <=> 2,4,6/3,5-Pentahydroxycyclohexanone + NADH + H+ (R01183, EC 1.1.1.18). Catalysed by myo-inositol 2-dehydrogenase / D-chiro-inositol 1-dehydrogenase: iolG (FIV34_03815), FIV34_03820.
  D-Glucose => D-Glucose 6-phosphate. ATP + D-Glucose <=> ADP + D-Glucose 6-phosphate (R00299, EC 2.7.1.2). Catalysed by glucokinase: glk (FIV34_20290), FIV34_02705, glk (FIV34_01925).

Compounds on the reference map, across all species
D-Glucose; D-Glucose 6-phosphate; D-Glucose 1-phosphate; myo-Inositol; Streptomycin; dTDP-4-dehydro-beta-L-rhamnose; 2,4,6/3,5-Pentahydroxycyclohexanone; dTDP-glucose; Streptidine 6-phosphate; Streptomycin 6-phosphate; 1-Amino-1-deoxy-scyllo-inositol; Dihydrostreptomycin 6-phosphate; 1-Amino-1-deoxy-scyllo-inositol 4-phosphate; 1-Guanidino-1-deoxy-scyllo-inositol 4-phosphate; 1D-1-Guanidino-3-amino-1,3-dideoxy-scyllo-inositol; dTDP-L-rhamnose; dTDP-L-dihydrostreptose; 1D-myo-Inositol 3-phosphate; 1-Guanidino-1-deoxy-scyllo-inositol; 1D-1-Guanidino-1-deoxy-3-dehydro-scyllo-inositol; O-(1->4)-alpha-L-Dihydrostreptosyl-streptidine 6-phosphate; NDP-N-methyl-L-glucosamine; N1-Amidinostreptamine 6-phosphate; dTDP-4-oxo-6-deoxy-D-glucose

Modules complete in this genome
  dTDP-L-Rha biosynthesis, Glc-1P => dTDP-L-Rha (M00793)

Related pathways
  Polyketide sugar unit biosynthesis
